One subsystem of EMBL GEMs Acetobacter indonesiensis 5H 1, a genome-scale metabolic model of Acetobacter indonesiensis 5H 1: 12 reactions and 5 genes.
The model file names no subsystems; reactions are grouped by the subsystem or pathway that their identifiers have in BiGG, VMH, KEGG or MetaCyc, so a group may be only a fragment of its pathway.

1. Murein D,D-carboxypeptidase (murein5p3p) (periplasm), EC 3.4.16.4
   H2O + Two linked disacharide pentapeptide and tripeptide murein units (uncrosslinked, middle of chain) → D-Alanine + Two linked disacharide tetrapeptide and tripeptide murein units (uncrosslinked, middle of chain)  (periplasm)
   Genes: WP_048844366.1 or AIN02nite_RS03365

2. Murein L,D-carboxypeptidase (murein4p3p) (periplasm), EC 3.4.17.13
   H2O + Two linked disacharide tetrapeptide and tripeptide murein units (uncrosslinked, middle of chain) → D-Alanine + Two linked disacharide tripeptide murein units (uncrosslinked, middle of chain)  (periplasm)

3. Murein polymerizing transglycosylase
   2 Undecaprenyl-diphospho-N-acetylmuramoyl-(N-acetylglucosamine)-L-ala-D-glu-meso-2,6-diaminopimeloyl-D-ala-D-ala [cytosol] → 2 H+ [cytosol] + 2 Undecaprenyl diphosphate [cytosol] + Two linked disacharide pentapeptide murein units (uncrosslinked, middle of chain) [periplasm]
   Genes: AIN02nite_RS06315

4. Murein crosslinking transpeptidase 1A:(A2pm->D-ala) (periplasm)
   Two linked disacharide pentapeptide murein units (uncrosslinked, middle of chain) → D-Alanine + Two disacharide linked murein units, pentapeptide crosslinked tetrapeptide (A2pm->D-ala) (middle of chain)  (periplasm)
   Genes: AIN02nite_RS07425 or mrdA

5. Murein D,D-carboxypeptidase (murein5px4p) (periplasm), EC 3.4.16.4
   H2O + Two disacharide linked murein units, pentapeptide crosslinked tetrapeptide (A2pm->D-ala) (middle of chain) → D-Alanine + Two disacharide linked murein units, tetrapeptide corsslinked tetrapeptide (A2pm->D-ala) (middle of chain)  (periplasm)
   Genes: WP_048844366.1 or AIN02nite_RS03365

6. Murein crosslinking transpeptidase 1B:(A2pm->A2pm) (periplasm)
   Two linked disacharide pentapeptide murein units (uncrosslinked, middle of chain) → D-Alanyl-D-alanine + Two disacharide linked murein units, pentapeptide corsslinked tripeptide (A2pm->A2pm) (middle of chain)  (periplasm)
   Genes: mrdA

7. Murein D,D-carboxypeptidase (murein5p5p) (periplasm), EC 3.4.16.4
   H2O + Two linked disacharide pentapeptide murein units (uncrosslinked, middle of chain) → D-Alanine + Two linked disacharide pentapeptide and tetrapeptide murein units (uncrosslinked, middle of chain)  (periplasm)
   Genes: WP_048844366.1 or AIN02nite_RS03365

8. Murein D,D-carboxypeptidase (murein5p4p) (periplasm), EC 3.4.16.4
   H2O + Two linked disacharide pentapeptide and tetrapeptide murein units (uncrosslinked, middle of chain) → D-Alanine + Two linked disacharide tetrapeptide murein units (uncrosslinked, middle of chain)  (periplasm)
   Genes: WP_048844366.1 or AIN02nite_RS03365

9. Murein L,D-carboxypeptidase (murein4p4p) (periplasm), EC 3.4.17.13
   H2O + Two linked disacharide tetrapeptide murein units (uncrosslinked, middle of chain) → D-Alanine + Two linked disacharide tetrapeptide and tripeptide murein units (uncrosslinked, middle of chain)  (periplasm)

10. Murein polymerizing transglycosylase 2 (three linked units)
   Undecaprenyl-diphospho-N-acetylmuramoyl-(N-acetylglucosamine)-L-ala-D-glu-meso-2,6-diaminopimeloyl-D-ala-D-ala [cytosol] + Two linked disacharide pentapeptide murein units (uncrosslinked, middle of chain) [periplasm] → H+ [cytosol] + Undecaprenyl diphosphate [cytosol] + Three linked disacharide pentapeptide murein units (uncrosslinked, middle of chain) [periplasm]

11. Murein crosslinking transpeptidase 1A:(A2pm->D-ala) (periplasm)
   Three linked disacharide pentapeptide murein units (uncrosslinked, middle of chain) → 2 D-Alanine + Three disacharide linked murein units (pentapeptide crosslinked tetrapeptide (A2pm->D-ala) tetrapeptide corsslinked tetrapeptide (A2pm->D-ala)) (middle of chain)  (periplasm)
   Genes: AIN02nite_RS07425 or mrdA

12. Murein D,D-carboxypeptidase (murein5px4px4p) (periplasm), EC 3.4.16.4
   H2O + Three disacharide linked murein units (pentapeptide crosslinked tetrapeptide (A2pm->D-ala) tetrapeptide corsslinked tetrapeptide (A2pm->D-ala)) (middle of chain) → D-Alanine + Three disacharide linked murein units (tetrapeptide crosslinked tetrapeptide (A2pm->D-ala) & tetrapeptide corsslinked tetrapeptide (A2pm->D-ala)) (middle of chain)  (periplasm)
   Genes: WP_048844366.1 or AIN02nite_RS03365

Genes: AIN02nite_RS07425, mrdA, WP_048844366.1, AIN02nite_RS03365, AIN02nite_RS06315

Subsystem: Murein Biosynthesis